Mycoplasmoides pneumoniae M129 2002

Carbohydrate-active enzymes of this genome, by CAZy family (locus or protein name [GenBank protein]).
Taxonomy ID: 2104
Lineage: cellular organisms; Bacteria; Bacillati; Mycoplasmatota; Mycoplasmoidales; Mycoplasmoidaceae; Mycoplasmoides
GlycosylTransferases (GT) in 3 proteins

GT2
  BIX60_00155 [ARQ44093.1]
  BIX60_02780 [ARQ44546.1]
  BIX60_00410 [ARQ44141.1]